S-adenosyl-L-methionine biosynthesis in Mycolicibacterium grossiae

Class: Amino-acid biosynthesis. Proteins placed by automatic annotation (unreviewed entries).

Sub-pathway: S-adenosyl-L-methionine from L-methionine
Step 1 of 1: methionine adenosyltransferase (EC 2.5.1.6). Genes: metK (BEL07_27745, A0A1E8PXX5)
  L-methionine + ATP + H2O = S-adenosyl-L-methionine + phosphate + diphosphate [RHEA:21080]
